Fatty acids biosynthesis in methanogenic archaeon ISO4-H5

Genome GCA_001560915.1 (Thermoplasmatota); 1 of 15 orthologous groups present.

- PaaJ, Acetyl-CoA acetyltransferase (COG0183; EC 2.3.1.9): AR505_0004 (AMH93730.1, 392 aa), AR505_0602 (AMH94323.1, 386 aa)
Not found in this genome: AccA (COG0825), AccB (COG0511), AccC (COG0439), AccD (COG0777), FabD (COG0331), FabH (COG0332), FabG (COG1028), FabA (COG0764), FabI (COG0623), FabB (COG0304), FadB (COG1250), CaiD (COG1024), CaiA (COG1960), AcpP (COG0236)
